A KEGG organism pathway
Organism: Escherichia ruysiae (Prokaryotes > Bacteria > Enterobacteria > Escherichia)
Projected from a reference pathway through KEGG orthologs, so not all of it need apply to this organism.

Reaction sequence 1:
(1) L-Aspartate => 4-Phospho-L-aspartate. ATP + L-Aspartate <=> ADP + 4-Phospho-L-aspartate (R00480, EC 2.7.2.4). Catalysed by aspartate kinase: lysC (OSH18_14565); bifunctional aspartokinase / homoserine dehydrogenase 1: thrA (OSH18_09570); bifunctional aspartokinase / homoserine dehydrogenase 2: metL (OSH18_14025).
(2) 4-Phospho-L-aspartate => L-Aspartate 4-semialdehyde. L-Aspartate 4-semialdehyde + Orthophosphate + NADP+ <=> 4-Phospho-L-aspartate + NADPH + H+ (R02291, EC 1.2.1.11). Catalysed by aspartate-semialdehyde dehydrogenase: asd (OSH18_11330).
(3) L-Aspartate 4-semialdehyde => (2S,4S)-4-Hydroxy-2,3,4,5-tetrahydrodipicolinate. L-Aspartate 4-semialdehyde + Pyruvate <=> (2S,4S)-4-Hydroxy-2,3,4,5-tetrahydrodipicolinate + H2O (R10147, EC 4.3.3.7). Catalysed by 4-hydroxy-tetrahydrodipicolinate synthase: dapA (OSH18_19105).
(4) (2S,4S)-4-Hydroxy-2,3,4,5-tetrahydrodipicolinate => 2,3,4,5-Tetrahydrodipicolinate. 2,3,4,5-Tetrahydrodipicolinate + NAD+ + H2O <=> (2S,4S)-4-Hydroxy-2,3,4,5-tetrahydrodipicolinate + NADH + H+ (R04198, EC 1.17.1.8). Catalysed by 4-hydroxy-tetrahydrodipicolinate reductase: dapB (OSH18_09450). Alternatively: 2,3,4,5-Tetrahydrodipicolinate + NADP+ + H2O <=> (2S,4S)-4-Hydroxy-2,3,4,5-tetrahydrodipicolinate + NADPH + H+ (R04199, EC 1.17.1.8). Catalysed by 4-hydroxy-tetrahydrodipicolinate reductase: dapB.
(5) 2,3,4,5-Tetrahydrodipicolinate => N-Succinyl-2-L-amino-6-oxoheptanedioate. Succinyl-CoA + 2,3,4,5-Tetrahydrodipicolinate + H2O <=> CoA + N-Succinyl-2-L-amino-6-oxoheptanedioate (R04365, EC 2.3.1.117). Catalysed by 2,3,4,5-tetrahydropyridine-2,6-dicarboxylate N-succinyltransferase: dapD (OSH18_08785).
(6) N-Succinyl-2-L-amino-6-oxoheptanedioate <=> N-Succinyl-LL-2,6-diaminoheptanedioate. N-Succinyl-LL-2,6-diaminoheptanedioate + 2-Oxoglutarate <=> N-Succinyl-2-L-amino-6-oxoheptanedioate + L-Glutamate (R04475, EC 2.6.1.17). Catalysed by acetylornithine/N-succinyldiaminopimelate aminotransferase: argD (OSH18_10955).
(7) N-Succinyl-LL-2,6-diaminoheptanedioate => LL-2,6-Diaminoheptanedioate. N-Succinyl-LL-2,6-diaminoheptanedioate + H2O <=> Succinate + LL-2,6-Diaminoheptanedioate (R02734, EC 3.5.1.18). Catalysed by succinyl-diaminopimelate desuccinylase: dapE (OSH18_19140).
(8) LL-2,6-Diaminoheptanedioate <=> meso-2,6-Diaminoheptanedioate (R02735, EC 5.1.1.7). Catalysed by diaminopimelate epimerase: dapF (OSH18_12575).
(9) meso-2,6-Diaminoheptanedioate => L-Lysine. meso-2,6-Diaminoheptanedioate <=> L-Lysine + CO2 (R00451, EC 4.1.1.20). Catalysed by diaminopimelate decarboxylase: lysA (OSH18_17555).

Further reactions:
meso-2,6-Diaminoheptanedioate => UDP-N-acetylmuramoyl-L-alanyl-gamma-D-glutamyl-meso-2,6-diaminopimelate. ATP + UDP-N-acetylmuramoyl-L-alanyl-D-glutamate + meso-2,6-Diaminoheptanedioate <=> ADP + Orthophosphate + UDP-N-acetylmuramoyl-L-alanyl-gamma-D-glutamyl-meso-2,6-diaminopimelate (R02788, EC 6.3.2.13). Catalysed by UDP-N-acetylmuramoyl-L-alanyl-D-glutamate--2,6-diaminopimelate ligase: murE (OSH18_09195).
UDP-N-acetylmuramoyl-L-alanyl-gamma-D-glutamyl-meso-2,6-diaminopimelate => UDP-N-acetylmuramoyl-L-alanyl-D-glutamyl-6-carboxy-L-lysyl-D-alanyl-D-alanine. ATP + UDP-N-acetylmuramoyl-L-alanyl-gamma-D-glutamyl-meso-2,6-diaminopimelate + D-Alanyl-D-alanine <=> ADP + Orthophosphate + UDP-N-acetylmuramoyl-L-alanyl-D-glutamyl-6-carboxy-L-lysyl-D-alanyl-D-alanine (R04617, EC 6.3.2.10). Catalysed by UDP-N-acetylmuramoyl-tripeptide--D-alanyl-D-alanine ligase: murF (OSH18_09190).
L-Homoserine <=> L-Aspartate 4-semialdehyde. L-Homoserine + NAD+ <=> L-Aspartate 4-semialdehyde + NADH + H+ (R01773, EC 1.1.1.3). Catalysed by bifunctional aspartokinase / homoserine dehydrogenase 1: thrA; bifunctional aspartokinase / homoserine dehydrogenase 2: metL.
L-Homoserine <=> L-Aspartate 4-semialdehyde. L-Homoserine + NADP+ <=> L-Aspartate 4-semialdehyde + NADPH + H+ (R01775, EC 1.1.1.3). Catalysed by bifunctional aspartokinase / homoserine dehydrogenase 1: thrA; bifunctional aspartokinase / homoserine dehydrogenase 2: metL.

This pathway is Lysine biosynthesis - Escherichia ruysiae.
KEGG pathway eruy00300
Class: Metabolism > Amino acid metabolism

Modules complete in this genome:
Lysine biosynthesis, succinyl-DAP pathway, aspartate => lysine (M00016)
